2-deoxy-D-ribose 1-phosphate degradation in Aspergillus transmontanensis

Class: Carbohydrate degradation. Proteins placed by automatic annotation (unreviewed entries).

Sub-pathway: D-glyceraldehyde 3-phosphate and acetaldehyde from 2-deoxy-alpha-D-ribose 1-phosphate
Step 2 of 2: deoxyribose-phosphate aldolase (EC 4.1.2.4). Genes: BDV41DRAFT_301411 (A0A5N6VZD6)
  2-deoxy-D-ribose 5-phosphate = D-glyceraldehyde 3-phosphate + acetaldehyde [RHEA:12821]

Not placed at a step:
Other members. Genes: BDV41DRAFT_567797 (A0A5N6VK68)
